Organism: Dehalobacter CF, genome GCF_000305815.1 (Clostridia); 1 of 3 orthologous groups of one pathway present.

- LplA, Lipoate-protein ligase A (COG0095; EC 6.3.1.20): DCF50_RS01120 (WP_015042234.1, 329 aa), DCF50_RS01170 (WP_015042244.1, 330 aa)
  L-lysyl-[lipoyl-carrier protein] + (R)-lipoate + ATP = N(6)-[(R)-lipoyl]-L-lysyl-[lipoyl-carrier protein] + AMP + diphosphate + H(+)
Not found in this genome: LipA (COG0320), LipB (COG0321)

Pathway or system: Lipoate biosynthesis.
